External stimuli response > light > UV-A/blue light > cryptochrome-mediated photoperception > cryptochrome-signalling inhibitor (BIC)
Populus trichocarpa, MapMan bin assignment (PLAZA 5.0)

Identifier: 26.1.2.1.3
Parent bin: External stimuli response > light > UV-A/blue light > cryptochrome-mediated photoperception

Genes assigned to this bin (4):
- LOC7460058 (uncharacterized LOC7460058)
- LOC18098121 (uncharacterized LOC18098121)
- LOC7460057 (protein BIC1)
- Potri.004G203000
